Organism: Ricinus communis
Source: PlantRegMap (part 1 of 2)
Method: promoter scan with the factor's binding motif, no further support

Genes with the motif in their promoter (3386):
30138.t000010 35867.t000001 49767.t000001 31726.t000001 30481.t000001 35289.t000001 30190.t000416 29804.t000060 35386.t000001 56612.t000002 34340.t000002 59090.t000001 35464.t000002 27675.t000003 29706.t000027 28153.t000013 49437.t000001 33405.t000001 52526.t000003 43345.t000001 58888.t000002 27472.t000001 30128.t000170 29863.t000035 30169.t000022
40249.t000001 30977.t000001 30039.t000014 28003.t000001 29607.t000003 30865.t000002 28382.t000003 55040.t000001 33500.t000001 28140.t000007 30147.t000326 35558.t000001 29907.t000004 37274.t000001 27581.t000002 34945.t000001 30055.t000086 30643.t000001 30190.t000517 31236.t000001 46556.t000001 27391.t000002 49728.t000001 53882.t000001 57390.t000001
29827.t000005 28913.t000003 30169.t000368 31136.t000003 31222.t000001 29844.t000086 33296.t000001 33005.t000001 51367.t000001 27431.t000004 49412.t000001 30784.t000002 29682.t000024 33491.t000001 29929.t000165 32143.t000001 38717.t000001 29315.t000002 34900.t000001 27712.t000003 31025.t000001 35093.t000001 27567.t000003 36431.t000001 46083.t000001
27847.t000003 34620.t000001 30190.t000383 40362.t000001 29706.t000054 29912.t000086 27629.t000001 32254.t000001 27675.t000006 28946.t000001 42326.t000002 29271.t000004 33765.t000001 29630.t000048 30909.t000001 52963.t000002 57355.t000001 30170.t000520 31083.t000003 31184.t000002 34677.t000002 30521.t000003 27472.t000022 35547.t000002 33371.t000001
34714.t000002 27674.t000001 34973.t000003 29822.t000076 31112.t000001 32965.t000002 29392.t000003 30174.t000121 48657.t000001 29917.t000036 39446.t000002 50853.t000002 34439.t000002 56337.t000001 30833.t000001 30389.t000001 50526.t000002 31358.t000001 27923.t000004 52108.t000001 30150.t000027 31969.t000001 52209.t000001 29869.t000021 39952.t000001
34388.t000001 31082.t000002 27386.t000009 45896.t000001 57784.t000001 27434.t000001 44001.t000002 55994.t000001 31272.t000001 44849.t000001 29877.t000025 30966.t000001 27438.t000001 35096.t000001 27502.t000002 30153.t000010 34178.t000002 29119.t000004 31867.t000001 31461.t000001 30131.t000029 40048.t000002 33958.t000001 27985.t000034 34235.t000001
32284.t000001 27384.t000002 30138.t000238 37325.t000001 34735.t000002 57681.t000001 30598.t000001 30454.t000001 58671.t000002 34658.t000001 29026.t000001 28913.t000001 47514.t000001 41299.t000001 55556.t000003 28110.t000001 29801.t000166 31547.t000001 30076.t000218 31627.t000002 35923.t000002 49274.t000001 38390.t000002 56517.t000001 47690.t000001
33100.t000001 57238.t000001 35486.t000003 29207.t000001 31778.t000001 29385.t000003 33794.t000002 56652.t000001 27732.t000012 31417.t000001 29411.t000003 33123.t000001 29889.t000100 55290.t000001 27390.t000001 35751.t000002 50227.t000001 29777.t000010 27839.t000004 58327.t000002 33828.t000001 30236.t000002 30054.t000005 30170.t000775 31773.t000001
50826.t000002 28330.t000001 27916.t000007 29908.t000012 29844.t000100 32864.t000001 30076.t000001 28532.t000002 38299.t000001 28076.t000013 48175.t000001 35793.t000001 57442.t000001 29917.t000009 43471.t000001 38030.t000002 59950.t000001 29992.t000030 33374.t000001 29100.t000008 29958.t000002 35861.t000001 51543.t000001 29844.t000115 30131.t000175
28082.t000002 30190.t000525 31730.t000001 30169.t000031 32909.t000002 28152.t000014 34092.t000002 31339.t000002 30476.t000001 31560.t000002 29729.t000088 29883.t000036 31187.t000001 27490.t000001 39803.t000001 29221.t000001 30750.t000002 31015.t000001 32999.t000002 29983.t000028 39614.t000001 30204.t000021 35462.t000001 53897.t000002 30147.t000155
34605.t000001 29794.t000085 30183.t000023 34416.t000001 29912.t000117 27672.t000003 27755.t000002 42326.t000001 52136.t000001 58857.t000001 28550.t000001 29726.t000176 31127.t000001 30712.t000002 27472.t000012 55775.t000001 40643.t000001 34894.t000001 32604.t000001 33210.t000002 30147.t000112 30892.t000001 31573.t000001 32030.t000002 30024.t000062
31009.t000002 27409.t000001 29852.t000013 28279.t000002 29392.t000001 28859.t000012 35869.t000001 31795.t000002 27733.t000001 31547.t000002 29801.t000007 31101.t000001 38420.t000001 29993.t000038 29676.t000036 27640.t000003 29315.t000003 27442.t000002 31282.t000002 35464.t000001 29250.t000004 30284.t000002 35885.t000003 29950.t000013 30147.t000558
29848.t000107 34919.t000002 28966.t000020 39802.t000001 32244.t000004 53535.t000001 33376.t000001 32642.t000001 30959.t000001 30099.t000006 33147.t000001 36534.t000001 28545.t000002 30560.t000001 29719.t000017 29726.t000152 52098.t000002 29801.t000124 30086.t000013 30392.t000002 30776.t000001 36163.t000001 51448.t000002 28768.t000005 27675.t000002
28373.t000004 29736.t000052 33623.t000002 39114.t000002 53642.t000002 27985.t000001 33165.t000001 56611.t000001 29729.t000037 32758.t000001 56423.t000001 29866.t000004 27394.t000004 28815.t000001 28756.t000001 39251.t000002 49961.t000002 30986.t000001 39672.t000001 43409.t000001 42578.t000001 30713.t000001 29736.t000054 31827.t000001 28232.t000002
50731.t000002 30463.t000001 30440.t000003 29841.t000129 30989.t000001 30189.t000025 30003.t000023 31471.t000002 32608.t000001 29756.t000033 31052.t000001 30068.t000055 27924.t000001 36395.t000001 30434.t000001 29848.t000260 34145.t000002 29017.t000003 28279.t000003 51468.t000001 48204.t000001 32128.t000001 53030.t000001 40142.t000002 50675.t000002
33018.t000001 52950.t000002 29676.t000074 32480.t000001 33797.t000001 37768.t000002 30265.t000001 29904.t000002 55237.t000001 29986.t000047 31678.t000002 32424.t000001 29762.t000021 48468.t000001 30786.t000001 49549.t000002 28155.t000003 58944.t000001 46215.t000001 51011.t000001 28119.t000001 31301.t000001 30598.t000002 34236.t000002 33956.t000001
28201.t000001 29912.t000060 44684.t000002 44165.t000001 29822.t000099 29820.t000049 49854.t000003 29093.t000003 29031.t000002 52918.t000001 37964.t000001 30319.t000002 32871.t000001 31556.t000002 29848.t000094 33960.t000002 37815.t000001 30938.t000001 31742.t000001 30347.t000001 56615.t000001 52733.t000002 34869.t000001 27542.t000001 27490.t000002
34811.t000003 33054.t000001 29794.t000153 27739.t000001 44335.t000001 27790.t000003 40587.t000001 28514.t000001 47040.t000001 60437.t000002 29994.t000027 32999.t000003 56747.t000001 29757.t000001 30847.t000001 44794.t000001 35238.t000002 29726.t000052 31866.t000001 57127.t000001 28545.t000001 30734.t000001 27983.t000004 31419.t000001 48817.t000002
34092.t000001 56894.t000001 45121.t000001 27766.t000006 33450.t000001 32369.t000001 49539.t000001 27477.t000005 30409.t000002 30725.t000001 52116.t000001 30074.t000039 29983.t000124 42033.t000002 49530.t000002 29822.t000167 43554.t000001 42993.t000002 35272.t000002 29780.t000033 30357.t000001 32299.t000001 30129.t000005 29742.t000010 31202.t000002
30128.t000359 29726.t000219 34518.t000001 27823.t000001 31565.t000001 34605.t000002 53704.t000002 52471.t000002 30113.t000011 38840.t000001 31343.t000002 29018.t000001 30274.t000001 43325.t000001 30858.t000001 27719.t000002 28708.t000004 56001.t000001 27409.t000002 29330.t000002 40233.t000001 28003.t000005 28153.t000003 56893.t000002 33863.t000002
35108.t000001 44777.t000001 29180.t000001 33846.t000001 27595.t000002 29932.t000005 30374.t000002 40772.t000003 31272.t000002 28003.t000007 32027.t000001 33776.t000001 29889.t000049 35670.t000001 35024.t000001 29176.t000002 32244.t000002 27983.t000005 30525.t000001 31279.t000002 29908.t000091 31922.t000001 27530.t000005 35899.t000002 30169.t000003
30174.t000292 28596.t000002 27623.t000008 34763.t000001 50507.t000001 29983.t000089 33821.t000002 27472.t000021 54272.t000002 30143.t000026 35987.t000001 29908.t000250 29333.t000048 44011.t000001 33545.t000001 30685.t000002 29986.t000058 31102.t000002 29923.t000016 28334.t000001 44638.t000001 58829.t000002 30967.t000001 27628.t000003 34608.t000001
30131.t000095 32301.t000002 30162.t000028 59248.t000001 29056.t000003 28443.t000002 32887.t000001 28334.t000003 38205.t000001 56861.t000001 30492.t000001 33753.t000002 27914.t000002 30310.t000001 35220.t000002 34515.t000002 32978.t000001 60222.t000001 35543.t000001 32775.t000002 29867.t000007 32408.t000001 29271.t000001 34403.t000001 29691.t000005
37151.t000001 28492.t000020 41246.t000001 30089.t000002 30339.t000001 27436.t000006 31926.t000002 44362.t000001 27391.t000007 42136.t000001 36096.t000001 32910.t000001 35878.t000002 54962.t000001 35209.t000001 29841.t000089 31179.t000002 39562.t000001 30217.t000010 34357.t000002 28953.t000003 33863.t000001 27628.t000002 39284.t000001 33451.t000002
47882.t000002 29154.t000011 30131.t000125 31184.t000001 53212.t000001 33098.t000001 34975.t000001 28323.t000002 35738.t000001 32188.t000002 31360.t000001 30147.t000288 35794.t000002 29333.t000007 30128.t000078 29881.t000001 29794.t000154 32414.t000002 28403.t000001 30152.t000013 29677.t000006 35636.t000001 60395.t000001 29822.t000023 51078.t000001
29056.t000005 47581.t000001 30799.t000002 43459.t000001 34079.t000001 28505.t000003 28838.t000010 30074.t000005 31335.t000003 30848.t000001 44342.t000001 30055.t000035 50739.t000001 27698.t000003 27462.t000002 51502.t000001 31778.t000002 33925.t000001 30730.t000002 32825.t000001 34425.t000001 30142.t000024 30155.t000010 27644.t000001 30616.t000002
50975.t000001 52770.t000001 48423.t000001 30078.t000027 45308.t000001 58113.t000001 59896.t000001 35585.t000001 31708.t000002 29883.t000046 33830.t000001 27619.t000001 35625.t000001 31293.t000003 51064.t000001 29646.t000003 58128.t000001 28124.t000016 30552.t000002 34832.t000001 50975.t000002 56923.t000001 30665.t000001 30131.t000124 47909.t000002
30872.t000001 28961.t000001 58751.t000001 29579.t000010 29647.t000078 30751.t000001 29703.t000044 28334.t000004 30206.t000008 27502.t000004 46385.t000002 33087.t000001 32605.t000002 45655.t000002 34804.t000001 27983.t000002 54206.t000002 55098.t000001 27708.t000001 57280.t000001 34741.t000001 44413.t000001 30128.t000181 27561.t000011 29588.t000035
29722.t000001 50587.t000001 30939.t000002 35073.t000002 32949.t000002 29942.t000013 35782.t000001 33656.t000001 33569.t000001 50676.t000001 37151.t000002 56958.t000001 35404.t000002 29883.t000058 35135.t000001 33742.t000003 32649.t000002 50666.t000001 54814.t000001 34359.t000001 41550.t000002 34343.t000001 31303.t000001 32244.t000003 29908.t000248
27958.t000002 28162.t000006 28662.t000002 34060.t000002 54659.t000001 27964.t000017 46385.t000001 46946.t000001 30170.t000284 32492.t000001 30045.t000005 29100.t000001 31385.t000001 28806.t000001 28768.t000002 30128.t000030 28944.t000003 28705.t000002 30221.t000043 30714.t000001 30076.t000243 29815.t000019 34832.t000002 33823.t000002 34714.t000003
55371.t000001 59458.t000001 52408.t000001 59806.t000002 29956.t000005 31965.t000002 32026.t000002 39581.t000001 50522.t000001 32625.t000001 32213.t000001 30440.t000002 43183.t000002 30055.t000069 28901.t000005 29633.t000026 32806.t000001 50352.t000002 31345.t000001 47395.t000001 30063.t000045 31358.t000002 39869.t000001 27504.t000003 29569.t000006
30434.t000002 60128.t000002 36057.t000001 51448.t000001 32301.t000001 44932.t000002 27630.t000002 28964.t000005 29611.t000011 33092.t000002 34377.t000001 30863.t000002 36421.t000002 30130.t000008 29612.t000006 30146.t000132 27839.t000002 28740.t000001 49854.t000002 31026.t000002 30076.t000169 32286.t000001 28777.t000001 48739.t000005 50229.t000001
30190.t000060 34270.t000001 56893.t000001 30040.t000002 58219.t000002 33259.t000001 30131.t000131 31218.t000001 30544.t000001 36227.t000001 34416.t000002 34145.t000001 56611.t000002 45371.t000001 51433.t000003 29736.t000061 50029.t000001 30064.t000005 30549.t000001 55879.t000002 30146.t000053 40871.t000001 34894.t000002 29869.t000005 44001.t000001
27692.t000002 44525.t000004 50082.t000001 31055.t000001 41347.t000001 33031.t000002 29404.t000002 29822.t000153 29822.t000124 31995.t000001 30190.t000387 27893.t000010 29851.t000085 29671.t000002 30226.t000077 30336.t000001 29661.t000011 28176.t000013 33100.t000002 34734.t000002 44918.t000001 29684.t000016 32892.t000002 30440.t000001 29908.t000101
30147.t000053 32670.t000001 31751.t000001 31508.t000002 27426.t000002 47831.t000001 55459.t000001 31279.t000001 27427.t000001 27397.t000001 29835.t000027 29033.t000003 47200.t000001 30147.t000157 29385.t000001 30658.t000002 28226.t000054 30962.t000001 31691.t000001 53345.t000001 29022.t000001 28658.t000001 32265.t000001 45681.t000002 57148.t000001
27712.t000002 31877.t000002 35380.t000001 28109.t000002 33943.t000001 33005.t000002 36055.t000001 29031.t000001 31412.t000002 31012.t000002 48123.t000001 29644.t000015 30025.t000006 51722.t000001 35396.t000001 27630.t000003 30487.t000002 48823.t000002 41674.t000001 27588.t000003 60103.t000002 55412.t000001 46741.t000002 35980.t000001 27575.t000001
27464.t000001 29619.t000001 27444.t000003 33108.t000002 28872.t000015 29706.t000078 50938.t000001 59938.t000001 27812.t000003 30045.t000023 32159.t000002 30099.t000078 50731.t000001 39802.t000002 29828.t000007 57982.t000001 39726.t000001 27669.t000002 33412.t000002 30169.t000235 44852.t000002 45277.t000001 30586.t000001 28597.t000008 38404.t000002
53815.t000001 33821.t000001 29737.t000026 29176.t000005 33134.t000001 28935.t000002 29002.t000006 30319.t000001 32507.t000001 33220.t000002 53642.t000001 28466.t000002 30350.t000001 30147.t000701 29844.t000017 31185.t000002 34387.t000001 50278.t000001 28422.t000001 27645.t000002 28768.t000004 32901.t000001 29921.t000001 32294.t000002 31601.t000001
52611.t000001 54151.t000001 43183.t000001 31092.t000001 39482.t000006 30076.t000181 29780.t000028 31925.t000001 34898.t000002 28166.t000051 30170.t000299 27880.t000001 30066.t000002 34675.t000002 30004.t000010 27380.t000002 59806.t000001 30154.t000023 28993.t000001 30068.t000119 30445.t000001 31655.t000001 29164.t000002 33823.t000001 60294.t000003
33108.t000001 33517.t000001 27914.t000009 30169.t000066 48125.t000001 31902.t000002 57886.t000001 35005.t000001 36016.t000001 35853.t000001 29761.t000010 35102.t000002 35944.t000002 28206.t000006 30445.t000002 58811.t000001 29827.t000148 31120.t000002 30359.t000002 30656.t000002 55526.t000001 31782.t000002 30170.t000449 55459.t000002 30110.t000001
29031.t000006 29794.t000156 32278.t000002 30190.t000441 49085.t000002 33278.t000001 27924.t000002 27630.t000001 33275.t000001 37251.t000002 52016.t000001 29745.t000009 31082.t000001 55371.t000002 41598.t000001 41973.t000002 29129.t000001 30074.t000034 29221.t000003 41498.t000002 32568.t000001 31507.t000001 33496.t000002 29739.t000017 39860.t000002
31529.t000001 30128.t000499 33875.t000001 33474.t000001 45655.t000001 34330.t000001 30860.t000001 45228.t000001 46607.t000002 35045.t000001 32706.t000001 36406.t000001 36458.t000001 28967.t000001 42352.t000001 46616.t000001 56498.t000001 29729.t000007 35859.t000001 34677.t000003 35944.t000001 30976.t000002 28941.t000001 33434.t000001 30352.t000002
29609.t000032 29647.t000083 30138.t000165 27835.t000001 44932.t000001 35843.t000001 59458.t000002 46640.t000001 37864.t000002 29822.t000095 39127.t000001 53615.t000001 30146.t000166 29050.t000003 31561.t000001 27490.t000004 29693.t000075 30334.t000002 27749.t000005 32910.t000002 30004.t000011 29087.t000001 33429.t000001 28166.t000058 30558.t000001
34453.t000001 30659.t000001 34898.t000001 33620.t000001 27440.t000002 31795.t000001 27732.t000001 27708.t000002 32742.t000002 28753.t000003 31193.t000001 29236.t000001 30500.t000002 30055.t000104 33625.t000002 29801.t000080 30148.t000039 27910.t000001 27529.t000003 29848.t000183 39040.t000001 30174.t000176 29119.t000002 59334.t000002 45358.t000001
27983.t000006 37478.t000001 30054.t000023 31210.t000002 30170.t000766 28946.t000002 29071.t000002 34550.t000002 33875.t000002 30025.t000010 34419.t000002 32318.t000001 27798.t000018 30347.t000003 32780.t000001 43080.t000001 31969.t000002 45136.t000002 29981.t000010 27478.t000004 29917.t000006 32930.t000001 41069.t000001 29628.t000039 44679.t000001
54522.t000002 28323.t000001 35498.t000002 29780.t000041 36942.t000001 29610.t000019 60567.t000001 30076.t000102 58868.t000001 49644.t000001 30374.t000001 29635.t000020 33312.t000001 30099.t000044 35033.t000001 31563.t000001 30301.t000002 28991.t000001 29426.t000001 27672.t000002 48565.t000001 28920.t000003 50857.t000001 29807.t000022 35088.t000001
29794.t000114 28998.t000001 34875.t000001 27983.t000001 31903.t000001 29794.t000142 37444.t000002 30761.t000001 35107.t000002 29991.t000024 28872.t000013 33527.t000001 30168.t000001 33698.t000001 34151.t000002 50883.t000001 30564.t000001 56848.t000001 38140.t000001 54538.t000001 27878.t000001 30169.t000226 57127.t000002 29634.t000075 30936.t000003
38702.t000001 28550.t000002 40772.t000001 33960.t000001 33806.t000002 58174.t000001 30154.t000027 45136.t000001 28961.t000002 27883.t000005 34987.t000002 29379.t000001 51554.t000003 58996.t000001 32506.t000001 27654.t000003 58261.t000001 51840.t000001 30561.t000003 53916.t000001 30147.t000263 31730.t000003 28577.t000003 34198.t000002 30776.t000002
30131.t000383 51948.t000001 33420.t000001 38208.t000001 56170.t000001 32531.t000002 28320.t000013 28662.t000003 57238.t000002 44738.t000001 39420.t000002 30563.t000001 27798.t000011 31487.t000001 35317.t000001 46035.t000001 35358.t000001 29690.t000008 57300.t000001 28213.t000002 30797.t000001 43366.t000001 33309.t000002 30360.t000001 30455.t000001
27777.t000001 27431.t000007 27659.t000003 49854.t000001 29900.t000019 34023.t000001 46647.t000001 43378.t000001 33353.t000001 33079.t000002 34424.t000001 29624.t000001 31100.t000001 44773.t000001 27556.t000001 29616.t000007 27497.t000002 43643.t000001 42068.t000001 34801.t000001 32826.t000001 30128.t000343 28998.t000002 55571.t000001 58479.t000001
36028.t000001 29992.t000031 29842.t000002 29100.t000006 52043.t000001 27983.t000003 35853.t000002 32463.t000001 30098.t000010 35031.t000001 50984.t000001 29999.t000007 35950.t000003 34013.t000002 56354.t000001 29701.t000016 30128.t000288 27509.t000001 29158.t000009 32164.t000003 36072.t000001 30032.t000018 30076.t000105 44410.t000001 27629.t000003
30170.t000226 30994.t000001 28675.t000003 33749.t000002 30838.t000002 29808.t000011 46758.t000001 30225.t000041 40709.t000001 56747.t000002 27401.t000017 44776.t000001 46385.t000003 27472.t000011 46805.t000001 31160.t000001 54988.t000001 27923.t000001 37595.t000001 28756.t000002 59263.t000001 29836.t000001 41527.t000001 30170.t000325 29820.t000016
30992.t000001 44672.t000001 35264.t000001 29923.t000015 56434.t000001 36084.t000002 33429.t000003 60103.t000001 52471.t000001 30206.t000022 28918.t000003 36046.t000001 36924.t000001 31468.t000001 31562.t000002 33772.t000002 33821.t000003 31537.t000001 33384.t000001 28694.t000003 28941.t000002 29822.t000136 29832.t000005 41759.t000001 42364.t000002
29842.t000098 47913.t000002 31422.t000001 30152.t000050 35868.t000001 47455.t000002 42789.t000001 41299.t000002 29830.t000059 44515.t000001 30381.t000001 29736.t000007 55478.t000001 34235.t000003 30901.t000001 31171.t000001 30302.t000001 51198.t000001 31608.t000002 29138.t000001 46386.t000001 44638.t000002 32762.t000001 29974.t000004 33804.t000001
30821.t000001 35395.t000002 33632.t000001 38705.t000002 27477.t000002 35645.t000002 32990.t000001 48267.t000002 47324.t000001 34040.t000002 33623.t000001 27608.t000002 30003.t000021 55661.t000002 49169.t000001 29910.t000018 29820.t000031 32762.t000002 34900.t000002 27812.t000001 32230.t000001 27645.t000003 30682.t000001 30174.t000220 27930.t000002
27839.t000003 50526.t000001 30128.t000133 33878.t000001 43220.t000002 50952.t000001 31751.t000002 31973.t000002 30520.t000001 52297.t000001 51228.t000002 30733.t000002 37576.t000001 44295.t000002 32388.t000002 31388.t000001 28913.t000002 29784.t000010 29162.t000002 30256.t000002 30170.t000525 27770.t000002 41777.t000002 30005.t000009 48642.t000001
33819.t000003 30969.t000001 31422.t000003 27390.t000002 45030.t000001 49590.t000001 30312.t000001 51229.t000001 29851.t000018 33220.t000001 30217.t000017 37768.t000001 33432.t000001 32810.t000001 45719.t000001 29050.t000002 41782.t000001 58666.t000001 28577.t000002 47198.t000001 55978.t000001 34542.t000001 29999.t000004 32833.t000001 30804.t000001
27645.t000004 30169.t000037 28382.t000002 54321.t000001 28996.t000001 36054.t000001 29196.t000003 32769.t000001 30193.t000015 30766.t000001 51908.t000001 28851.t000003 30180.t000030 44650.t000002 29848.t000037 34826.t000002 27676.t000001 35002.t000001 30506.t000001 29586.t000008 43901.t000001 50227.t000002 32424.t000002 35939.t000002 57459.t000001
29869.t000001 30850.t000001 35486.t000004 30213.t000004 29991.t000002 27715.t000006 35289.t000003 55046.t000001 54425.t000002 31129.t000002 29736.t000015 34388.t000002 31608.t000001 31138.t000001 40997.t000002 27568.t000007 29841.t000002 30455.t000002 31443.t000001 42000.t000002 32263.t000001 29232.t000001 31136.t000002 44011.t000002 33543.t000001
42682.t000001 32464.t000001 33231.t000002 57411.t000002 31286.t000001 28003.t000002 28325.t000003 29983.t000073 35081.t000001 31686.t000001 33907.t000002 32476.t000002 29794.t000024 36019.t000003 55481.t000002 33681.t000001 29908.t000237 29848.t000208 30868.t000001 50675.t000001 27836.t000001 31062.t000001 31470.t000001 33231.t000001 59552.t000001
30756.t000003 29096.t000004 44650.t000001 34238.t000002 29977.t000004 31167.t000002 32194.t000001 29138.t000002 34734.t000003 32940.t000001 27672.t000005 33036.t000001 29742.t000067 30147.t000719 29732.t000006 31053.t000001 58886.t000002 44003.t000001 27489.t000001 29586.t000026 54080.t000001 51430.t000001 53916.t000003 29643.t000008 29807.t000030
51585.t000001 46607.t000001 39903.t000001 30170.t000563 27477.t000004 29017.t000001 30388.t000002 30929.t000002 40772.t000002 35626.t000001 27473.t000001 28675.t000001 33983.t000001 59109.t000001 57796.t000001 30853.t000001 54332.t000001 30128.t000511 36412.t000001 39576.t000001 30147.t000695 33544.t000001 35878.t000003 30066.t000030 30076.t000112
32887.t000002 31618.t000002 30114.t000018 28858.t000002 29794.t000173 32670.t000002 27823.t000002 55693.t000002 32152.t000001 34658.t000003 28935.t000001 45299.t000002 30903.t000002 30008.t000004 44673.t000001 35751.t000001 32697.t000001 34610.t000001 30597.t000003 47075.t000001 41973.t000001 33297.t000002 37689.t000001 28565.t000019 30493.t000003
30909.t000002 29354.t000002 28231.t000003 51653.t000001 36053.t000001 58936.t000003 30128.t000466 30073.t000110 45878.t000001 35923.t000001 29628.t000041 29687.t000038 28537.t000001 44684.t000001 47147.t000002 31409.t000002 32430.t000001 29706.t000021 35852.t000001 44021.t000001 30131.t000068 32291.t000002 55175.t000001 28000.t000002 44525.t000003
29585.t000018 28072.t000004 56427.t000002 29757.t000043 58141.t000001 35318.t000001 35885.t000002 44866.t000001 51797.t000001 33806.t000001 29595.t000006 27574.t000013 52584.t000001 37690.t000002 27880.t000002 28872.t000005 31179.t000001 30128.t000346 54100.t000001 34254.t000003 36097.t000001 33297.t000001 48267.t000001 35261.t000002 31630.t000001
33454.t000002 32353.t000002 60098.t000002 27446.t000025 36014.t000001 30712.t000001 42064.t000001 27653.t000001 47630.t000001 30421.t000002 31627.t000001 46546.t000001 60128.t000001 30221.t000016 32147.t000001 29955.t000011 30169.t000416 37443.t000002 29527.t000003 35658.t000002 29569.t000005 33407.t000002 55201.t000001 28959.t000003 53916.t000002
35193.t000001 29836.t000016 29264.t000001 30174.t000275 28943.t000001 29681.t000066 54332.t000002 29238.t000002 29758.t000027 34599.t000001 34608.t000002 34719.t000001 30634.t000003 51529.t000001 29848.t000216 30937.t000001 38705.t000003 29953.t000022 35647.t000001 41321.t000001 27640.t000002 32999.t000001 45703.t000001 31513.t000001 52869.t000001
43739.t000001 34973.t000002 31618.t000003 27672.t000004 30304.t000001 28458.t000003 32710.t000001 29929.t000282 30162.t000020 34962.t000002 30131.t000096 29647.t000026 32713.t000001 47913.t000001 27472.t000015 31315.t000001 33184.t000001 29682.t000035 55223.t000001 36520.t000001 30931.t000001 28421.t000006 35450.t000001 31077.t000002 39934.t000001

Regulon: 29929.t000003 targets
